# Amino sugar and nucleotide sugar metabolism - Xenorhabdus budapestensis
KEGG pathway xbu00520
Organism: Xenorhabdus budapestensis (Prokaryotes > Bacteria > Enterobacteria > Xenorhabdus)
Projected from a reference pathway through KEGG orthologs, so not all of it need apply to this organism.
Class: Metabolism > Glycan biosynthesis and metabolism

[UDP-MurNAc biosynthesis, Fru-6P => UDP-MurNAc (module M00995, complete in this genome)]
1. D-Fructose 6-phosphate => D-Glucosamine 6-phosphate. L-Glutamine + D-Fructose 6-phosphate <=> L-Glutamate + D-Glucosamine 6-phosphate (R00768, EC 2.6.1.16). Catalysed by glutamine---fructose-6-phosphate transaminase (isomerizing): glmS (HGO23_00140).
2. D-Glucosamine 6-phosphate <=> alpha-D-Glucosamine 1-phosphate. alpha-D-Glucosamine 1-phosphate <=> D-Glucosamine 6-phosphate (R02060, EC 5.4.2.10). Catalysed by phosphoglucosamine mutase: glmM (HGO23_17735).
3. alpha-D-Glucosamine 1-phosphate => N-Acetyl-alpha-D-glucosamine 1-phosphate. Acetyl-CoA + alpha-D-Glucosamine 1-phosphate <=> CoA + N-Acetyl-alpha-D-glucosamine 1-phosphate (R05332, EC 2.3.1.157). Catalysed by bifunctional UDP-N-acetylglucosamine pyrophosphorylase / glucosamine-1-phosphate N-acetyltransferase: glmU (HGO23_00145).
4. N-Acetyl-alpha-D-glucosamine 1-phosphate => UDP-N-acetyl-alpha-D-glucosamine. UTP + N-Acetyl-alpha-D-glucosamine 1-phosphate <=> Diphosphate + UDP-N-acetyl-alpha-D-glucosamine (R00416, EC 2.7.7.23). Catalysed by bifunctional UDP-N-acetylglucosamine pyrophosphorylase / glucosamine-1-phosphate N-acetyltransferase: glmU.
5. UDP-N-acetyl-alpha-D-glucosamine => UDP-N-acetyl-3-(1-carboxyvinyl)-D-glucosamine. Phosphoenolpyruvate + UDP-N-acetyl-alpha-D-glucosamine <=> UDP-N-acetyl-3-(1-carboxyvinyl)-D-glucosamine + Orthophosphate (R00660, EC 2.5.1.7). Catalysed by UDP-N-acetylglucosamine 1-carboxyvinyltransferase: murA (HGO23_02065).
6. UDP-N-acetyl-3-(1-carboxyvinyl)-D-glucosamine => UDP-N-acetylmuramate. UDP-N-acetylmuramate + NAD+ <=> UDP-N-acetyl-3-(1-carboxyvinyl)-D-glucosamine + NADH + H+ (R03191, EC 1.3.1.98). Catalysed by UDP-N-acetylmuramate dehydrogenase: murB (HGO23_18660). Alternatively: UDP-N-acetylmuramate + NADP+ <=> UDP-N-acetyl-3-(1-carboxyvinyl)-D-glucosamine + NADPH + H+ (R03192, EC 1.3.1.98). Catalysed by UDP-N-acetylmuramate dehydrogenase: murB.

[GDP-Man biosynthesis, Fru-6P => GDP-Man (module M01000, complete in this genome)]
1. D-Fructose 6-phosphate <=> D-Mannose 6-phosphate. D-Mannose 6-phosphate <=> D-Fructose 6-phosphate (R00772, EC 5.3.1.8). Catalysed by mannose-6-phosphate isomerase: manA (HGO23_09890).
2. D-Mannose 6-phosphate <=> D-Mannose 1-phosphate (R01818, EC 5.4.2.8). Catalysed by phosphomannomutase: HGO23_18995.
3. D-Mannose 1-phosphate <=> GDP-mannose. GTP + D-Mannose 1-phosphate <=> Diphosphate + GDP-mannose (R00885, EC 2.7.7.13). Catalysed by mannose-1-phosphate guanylyltransferase: HGO23_18990.

[UDP-GlcA/GalA biosynthesis, UDP-Glc => UDP-GlcA => UDP-GalA (module M00999, complete in this genome)]
1. UDP-glucose => UDP-glucuronate. UDP-glucose + H2O + 2 NAD+ <=> UDP-glucuronate + 2 NADH + 2 H+ (R00286, EC 1.1.1.22). Catalysed by UDPglucose 6-dehydrogenase: HGO23_09555.
2. UDP-glucuronate <=> UDP-D-galacturonate (R01385, EC 5.1.3.6). Catalysed by UDP-glucuronate 4-epimerase: HGO23_09560.

[UDP-Glc biosynthesis, Glc => UDP-Glc (module M00549, partly present)]
1. alpha-D-Glucose => alpha-D-Glucose 6-phosphate. Reaction R01786 or R02189. No gene is listed for this step.
2. alpha-D-Glucose 6-phosphate <=> D-Glucose 1-phosphate. D-Glucose 1-phosphate <=> alpha-D-Glucose 6-phosphate (R00959, EC 5.4.2.2). Catalysed by phosphoglucomutase: pgm (HGO23_13505).
3. D-Glucose 1-phosphate <=> UDP-glucose. UTP + D-Glucose 1-phosphate <=> Diphosphate + UDP-glucose (R00289, EC 2.7.7.9). Catalysed by UTP--glucose-1-phosphate uridylyltransferase: galU (HGO23_09550).

[Further reactions]
* 1,6-Anhydro-N-acetyl-beta-muramate => N-Acetylmuramic acid 6-phosphate. ATP + 1,6-Anhydro-N-acetyl-beta-muramate + H2O <=> ADP + N-Acetylmuramic acid 6-phosphate (R12755, EC 2.7.1.170). Catalysed by anhydro-N-acetylmuramic acid kinase: anmK (HGO23_09190).
* UDP-glucose <=> UDP-alpha-D-galactose (R00291, EC 5.1.3.2). Catalysed by UDP-glucose 4-epimerase: galE (HGO23_15745).
* D-Glucosamine 6-phosphate => D-Fructose 6-phosphate. D-Glucosamine 6-phosphate + H2O <=> D-Fructose 6-phosphate + Ammonia (R00765, EC 3.5.99.6). Catalysed by glucosamine-6-phosphate deaminase: HGO23_13630.
* UDP-N-acetyl-alpha-D-glucosamine <=> UDP-N-acetyl-D-mannosamine (R00420, EC 5.1.3.14). Catalysed by UDP-N-acetylglucosamine 2-epimerase (non-hydrolysing): wecB (HGO23_18265).
* Chitin => N-Acetyl-D-glucosamine. Chitin + H2O <=> N-Acetyl-D-glucosamine + Chitin (R01206, EC 3.2.1.14). Catalysed by chitinase: HGO23_11960.
* N-Acetyl-D-glucosamine 6-phosphate => D-Glucosamine 6-phosphate. N-Acetyl-D-glucosamine 6-phosphate + H2O <=> D-Glucosamine 6-phosphate + Acetate (R02059, EC 3.5.1.25). Catalysed by N-acetylglucosamine-6-phosphate deacetylase: nagA (HGO23_13635).
* N-Acetyl-D-glucosamine => N-Acetyl-D-glucosamine 6-phosphate. Protein N(pi)-phospho-L-histidine + N-Acetyl-D-glucosamine <=> Protein histidine + N-Acetyl-D-glucosamine 6-phosphate (R05199, EC 2.7.1.193). Catalysed by sugar PTS system EIIA component: crr (HGO23_07150); N-acetylglucosamine PTS system EIICBA or EIICB component: HGO23_13625.
* Chitin => Chitobiose. Chitin + H2O <=> Chitobiose + Chitin (R02334, EC 3.2.1.14). Catalysed by chitinase: HGO23_11960.
* Chitobiose => N-Acetyl-D-glucosamine. Chitobiose + H2O <=> 2 N-Acetyl-D-glucosamine (R00022, EC 3.2.1.52). Catalysed by beta-N-acetylhexosaminidase: nagZ (HGO23_08400); hexosaminidase: HGO23_13615.
* N-Acetylmuramic acid 6-phosphate <=> N-Acetyl-D-glucosamine 6-phosphate. (R)-Lactate + N-Acetyl-D-glucosamine 6-phosphate <=> N-Acetylmuramic acid 6-phosphate + H2O (R08555, EC 4.2.1.126). Catalysed by N-acetylmuramic acid 6-phosphate etherase: murQ (HGO23_01390).
* N-Acetylmuramate => N-Acetylmuramic acid 6-phosphate. N-Acetylmuramate + Protein N(pi)-phospho-L-histidine <=> N-Acetylmuramic acid 6-phosphate + Protein histidine (R08559, EC 2.7.1.192). Catalysed by sugar PTS system EIIA component: crr; N-acetylmuramic acid PTS system EIICB component: murP (HGO23_01385).
* alpha-D-Glucose 6-phosphate <=> beta-D-Fructose 6-phosphate (R02740, EC 5.3.1.9). Catalysed by glucose-6-phosphate isomerase: pgi (HGO23_05630).
* alpha-D-Glucose 6-phosphate <=> D-Fructose 6-phosphate (R13199, EC 5.3.1.9). Catalysed by glucose-6-phosphate isomerase: pgi.
* D-Glucose 1-phosphate <=> CDP-glucose. CTP + D-Glucose 1-phosphate <=> Diphosphate + CDP-glucose (R00956, EC 2.7.7.33). Catalysed by glucose-1-phosphate cytidylyltransferase: rfbF (HGO23_18915).
* D-Glucose 1-phosphate => dTDP-glucose. dTTP + D-Glucose 1-phosphate <=> Diphosphate + dTDP-glucose (R02328, EC 2.7.7.24). Catalysed by glucose-1-phosphate thymidylyltransferase: rfbA (HGO23_18250).
* D-Mannose => D-Mannose 6-phosphate. Protein N(pi)-phospho-L-histidine + D-Mannose <=> Protein histidine + D-Mannose 6-phosphate (R02630, EC 2.7.1.191). Catalysed by mannose PTS system EIIAB component: manX (HGO23_08810); mannose PTS system EIIC component: HGO23_08805; mannose PTS system EIID component: HGO23_08800.
* D-Fructose => D-Fructose 6-phosphate. ATP + D-Fructose <=> ADP + D-Fructose 6-phosphate (R00760, EC 2.7.1.4). Catalysed by fructokinase: mak (HGO23_03635).
* D-Glucose => alpha-D-Glucose 6-phosphate. Protein N(pi)-phospho-L-histidine + D-Glucose <=> Protein histidine + alpha-D-Glucose 6-phosphate (R02738, EC 2.7.1.199). Catalysed by sugar PTS system EIIA component: crr.
* N-Acetyl-D-galactosamine => N-Acetyl-D-galactosamine 6-phosphate. N-Acetyl-D-galactosamine + Protein N(pi)-phospho-L-histidine <=> N-Acetyl-D-galactosamine 6-phosphate + Protein histidine (R08366, EC 2.7.1.-). Catalysed by N-acetylgalactosamine PTS system EIIA component: HGO23_11000; N-acetylgalactosamine PTS system EIIB component: agaV (HGO23_11015); N-acetylgalactosamine PTS system EIIC component: HGO23_11010; N-acetylgalactosamine PTS system EIID component: HGO23_11005.
* D-Galactosamine => D-Galactosamine 6-phosphate. D-Galactosamine + Protein N(pi)-phospho-L-histidine <=> D-Galactosamine 6-phosphate + Protein histidine (R08367, EC 2.7.1.-). Catalysed by N-acetylgalactosamine PTS system EIIA component: HGO23_11000.

[Modules complete in this genome]
* UDP-GlcNAc biosynthesis, prokaryotes, Fru-6P => UDP-GlcNAc (M00909)
* UDP-MurNAc biosynthesis, Fru-6P => UDP-MurNAc (M00995)
* UDP-GlcA/GalA biosynthesis, UDP-Glc => UDP-GlcA => UDP-GalA (M00999)
* GDP-Man biosynthesis, Fru-6P => GDP-Man (M01000)
